Pathway: Carbon fixation pathways in prokaryotes - Bacillus paramobilis
KEGG pathway bpam00720
Organism: Bacillus paramobilis (Prokaryotes > Bacteria > Bacilli > Bacillus)
Derived from the reference map by orthology, which does not show that the pathway is active here.
Only part of this genome's gene assignments is listed here.
Class: Metabolism > Energy metabolism

Carbon fixation is an important pathway for autotrophs living in various environments. Plants and cyanobacteria fix CO2 as organic compounds using solar energy mainly by the reductive pentose phosphate cycle (also called Calvin cycle, Calvin-Benson cycle, or Calvin-Benson-Bassham cycle). There are, at least, five additional carbon fixation pathways known to exist in autotrophic bacteria and archaea, which differ in reducing compounds, energy source, and oxygen sensitivity of enzymes. (i) The reductive citric acid cycle (Arnon-Buchanan cycle) is found in microaerophiles and anaerobes, such as green sulfur bacteria. In one complete turn of this cycle, four molecules of CO2 are fixed by the enzymes that are sensitive to oxygen, resulting in the production of one molecule of oxaloacetate, which is itself an intermediate of the cycle. (ii) The reductive acetyl-CoA pathway (Wood-Ljungdahl pathway) is found in strictly anaerobic bacteria and archaea (Proteobacteria, Planctomycetes, Spirochaetes, and Euryarchaeota), some of which are methane-forming. A bifunctional enzyme, carbon monoxide dehydrogenase/acetyl-CoA synthase, catalyzes the reactions from CO2 to CO and from CO2 to a methyl group, and then to generate acetyl-CoA. (iii) The 3-hydroxypropionate bicycle is found in some green non-sulphur bacteria of the family Chloroflexaceae. In one complete turn of this bicycle, three molecules of bicarbonate are converted into one molecule of pyruvate. In addition, this bicycle provides the secondary benefit of useful intermediates for biosynthesis: acetyl-CoA, glyoxylate, and succinyl-CoA. (iv) The hydroxypropionate-hydroxybutyrate cycle is found in aerobic Crenarchaeota, Acidianus, Metallosphaera, and Sulfolobales. Some of the intermediates and the carboxylation reactions are the same as in the 3-hydroxypropionate bicycle. One complete turn of this cycle generates two molecules of acetyl-CoA, one of which is reutilized in the the cycle and the other is removed for cell material biosynthesis. (v) The dicarboxylate-hydroxybutyrate cycle was named after its intermediates: succinate (a kind of dicarboxylate) and hydroxybutyrate. This cycle has been found only in Ignicoccus hospitals, a strictly anaerobic hyperthermophilic archaea. Recent genome study suggests that this cycle may exist in Desulfurococcales (to which Ignicoccus belongs) and Thermoproteales (a taxon close to the origin of archaea). The first half of the cycle, from acetyl-CoA to succinate-CoA, corresponds to the reductive citric acid cycle and the latter half of the cycle, from succinate-CoA to two molecules of acetyl-CoA, corresponds to the hydroxypropionate-hydroxybutyrate cycle.

## Phosphate acetyltransferase-acetate kinase pathway, acetyl-CoA => acetate (module M00579, complete in this genome)
1) Acetyl-CoA <=> Acetyl phosphate. Acetyl-CoA + Orthophosphate <=> CoA + Acetyl phosphate (R00230, EC 2.3.1.8). Catalysed by phosphate acetyltransferase: pta (AABL52_00600).
2) Acetyl phosphate <=> Acetate. ATP + Acetate <=> ADP + Acetyl phosphate (R00315, EC 2.7.2.1). Catalysed by acetate kinase: ackA (AABL52_04315).

## Reductive citrate cycle (Arnon-Buchanan cycle) (module M00173, partly present)
1) Acetyl-CoA => Pyruvate. 2 Reduced ferredoxin + Acetyl-CoA + CO2 + 2 H+ <=> 2 Oxidized ferredoxin + Pyruvate + CoA (R01196, EC 1.2.7.11). Catalysed by 2-oxoglutarate/2-oxoacid ferredoxin oxidoreductase subunit alpha: AABL52_08630.
2) Pyruvate => Phosphoenolpyruvate. Reaction R00199 or R00206.
3) Phosphoenolpyruvate => Oxaloacetate. Reaction R00345.
Alternative to steps 2-3: Pyruvate => Oxaloacetate. ATP + Pyruvate + HCO3- <=> ADP + Orthophosphate + Oxaloacetate (R00344, EC 6.4.1.1). Catalysed by pyruvate carboxylase: pyc (AABL52_07760).
4) Oxaloacetate => (S)-Malate. (S)-Malate + NAD+ <=> Oxaloacetate + NADH + H+ (R00342, EC 1.1.1.37). Catalysed by malate dehydrogenase: mdh (AABL52_04575).
5) (S)-Malate <=> Fumarate. (S)-Malate <=> Fumarate + H2O (R01082, EC 4.2.1.2). Catalysed by fumarate hydratase, class I: fumA (AABL52_24670); fumarate hydratase, class II: fumC (AABL52_18285).
6) Fumarate <=> Succinate. Quinone + Succinate <=> Hydroquinone + Fumarate (R02164, EC 1.3.5.1). Catalysed by succinate dehydrogenase flavoprotein subunit: sdhA (AABL52_04940); succinate dehydrogenase iron-sulfur subunit: sdhB (AABL52_04945).
7) Succinate => Succinyl-CoA. ATP + Succinate + CoA <=> ADP + Orthophosphate + Succinyl-CoA (R00405, EC 6.2.1.5). Catalysed by succinyl-CoA synthetase alpha subunit: sucD (AABL52_08325); succinyl-CoA synthetase beta subunit: sucC (AABL52_08320).
8) Succinyl-CoA => 2-Oxoglutarate. 2 Reduced ferredoxin + Succinyl-CoA + CO2 + 2 H+ <=> 2 Oxidized ferredoxin + 2-Oxoglutarate + CoA (R01197, EC 1.2.7.11, 1.2.7.3). Catalysed by 2-oxoglutarate/2-oxoacid ferredoxin oxidoreductase subunit alpha: AABL52_08630.
9) 2-Oxoglutarate => Isocitrate. Isocitrate + NADP+ <=> 2-Oxoglutarate + CO2 + NADPH + H+ (R00267, EC 1.1.1.42). Catalysed by isocitrate dehydrogenase: icd (AABL52_04570).
10) Isocitrate => cis-Aconitate. Reaction R01900.
11) cis-Aconitate => Citrate. Reaction R01325.
12) Citrate => (3S)-Citryl-CoA. Reaction R01322.
13) (3S)-Citryl-CoA => Oxaloacetate + Acetyl-CoA. Reaction R00354.

## Further reactions
Acetyl-CoA => Malonyl-CoA. ATP + Acetyl-CoA + HCO3- <=> ADP + Orthophosphate + Malonyl-CoA (R00742, EC 6.4.1.2). Catalysed by acetyl-CoA carboxylase carboxyl transferase subunit beta: accD (AABL52_04530); acetyl-CoA carboxylase biotin carboxyl carrier protein: accB (AABL52_06525).
10-Formyltetrahydrofolate => 5,10-Methenyltetrahydrofolate. 5,10-Methenyltetrahydrofolate + H2O <=> 10-Formyltetrahydrofolate + H+ (R01655, EC 3.5.4.9). Catalysed by methylenetetrahydrofolate dehydrogenase (NADP+) / methenyltetrahydrofolate cyclohydrolase: folD (AABL52_06545).
5,10-Methenyltetrahydrofolate => 5,10-Methylenetetrahydrofolate. 5,10-Methylenetetrahydrofolate + NADP+ <=> 5,10-Methenyltetrahydrofolate + NADPH (R01220, EC 1.5.1.5). Catalysed by methylenetetrahydrofolate dehydrogenase (NADP+) / methenyltetrahydrofolate cyclohydrolase: folD.

## Modules complete in this genome
Phosphate acetyltransferase-acetate kinase pathway, acetyl-CoA => acetate (M00579)
